Organism: Arabidopsis thaliana
Source: MapMan bin assignment (MapMan store resource 532)

Genes assigned to this bin (2):
- HLL (Ribosomal protein L14p/L23e family protein)
- AT5G46160 (Ribosomal protein L14p/L23e family protein)

MapMan bin: Protein biosynthesis > organelle machinery > mitochondrial ribosome biogenesis > large ribosomal subunit proteome > component uL14m
Identifier: 17.6.1.2.12
Parent bin: Protein biosynthesis > organelle machinery > mitochondrial ribosome biogenesis > large ribosomal subunit proteome
